Organism: Pararhizobium antarcticum. Proteins placed by automatic annotation (unreviewed entries).

Member: 3-deoxy-8-phosphooctulonate synthase (EC 2.5.1.55). Genes: kdsA (AX760_21450, A0A657LQK2)
  D-arabinose 5-phosphate + phosphoenolpyruvate + H2O = 3-deoxy-alpha-D-manno-2-octulosonate-8-phosphate + phosphate [RHEA:14053]

Pathway: lipopolysaccharide biosynthesis (bacterial outer membrane biogenesis) in Pararhizobium antarcticum.
